# ABC transporters - Micromonospora sp. HM134
KEGG pathway mich02010
Organism: Micromonospora sp. HM134 (Prokaryotes > Bacteria > Actinomycetota > Micromonospora)
Projected from a reference pathway through KEGG orthologs, so not all of it need apply to this organism.
Class: Environmental Information Processing > Membrane transport

[Interactions and regulation (reference wiring, genes placed by orthology)]
  Orthophosphate is linked to the complex of FJK98_29795 [pstB] + pstA + pstC + pstS (relation type not given).
  Teichoic acid is linked to the complex of FJK98_09770 [tagH] + FJK98_09775 [tagG] (relation type not given).
  Taurine is linked to the complex of FJK98_14505 [tauB] + FJK98_14495 [tauC] + FJK98_14500 [tauA] (relation type not given).
  Alkanesulfonate is linked to the complex of FJK98_15885 [ssuB]/FJK98_27805 [ssuB] + FJK98_15890 [ssuC]/FJK98_27810 [ssuC] + FJK98_15895 [ssuA]/FJK98_27800 [ssuA] (relation type not given).
  Oleandomycin is linked to the complex of FJK98_06660 [oleC4]/FJK98_18110 [oleC4] + FJK98_18115 [oleC5]/FJK98_06665 [oleC5] (relation type not given).
  Spermidine/Putrescine is linked to the complex of FJK98_05115 [potA] + FJK98_05120 [potB] + FJK98_05125 [potC] + FJK98_05110 [potD] (relation type not given).
  Fe3+ is linked to the complex of FJK98_24990 [afuC] + FJK98_24985 [afuB] + FJK98_24995 [afuA] (relation type not given).
  Molybdate is linked to the complex of FJK98_17015 [modC] + modB + modA (relation type not given).
  L-Amino acid is linked to FJK98_01280 [aapJ] (relation type not given).
  L-Glutamate is linked to the complex of FJK98_08140 [gluA] + FJK98_08125 [gluD] + FJK98_08130 [gluC] + FJK98_30720 [gluB]/FJK98_08135 [gluB] (relation type not given).
  Maltose/Maltodextrin is linked to ugpC group (ugpC, FJK98_21335 [msmX], FJK98_02910 [msmX], FJK98_21330 [msmX]) (relation type not given).
  Betaine/Choline/L-Proline is linked to the complex of FJK98_30480 [opuA] + FJK98_30470 [opuBD]/FJK98_30475 [opuBD] + FJK98_30465 [opuC] (relation type not given).
  Galactose oligosaccharide/Cyclomaltodextrin/Maltodextrin is linked to the complex of ugpC group + FJK98_04175 [ganQ] + FJK98_04170 [ganP] + FJK98_04165 [cycB] (relation type not given).
  L-Valine/L-Leucine/L-Isoleucine is linked to the complex of FJK98_14065 [livF]/FJK98_23320 [livF] + FJK98_23325 [livG] + FJK98_14075 [livM]/FJK98_23330 [livM] + FJK98_14080 [livH]/FJK98_23335 [livH] + FJK98_14035 [livK] group (FJK98_14035 [livK], FJK98_14085 [livK], FJK98_23340 [livK], FJK98_32620 [livK], FJK98_28635 [livK], FJK98_01055 [livK]) (relation type not given).
  Melibiose/Raffinose/Isomaltotriose is linked to the complex of ugpC group + FJK98_13210 [msmG] group (FJK98_13210 [msmG], FJK98_14835 [msmG], FJK98_19135 [msmG], FJK98_13555 [msmG]) + FJK98_13215 [msmF] group (FJK98_13215 [msmF], FJK98_14830 [msmF], FJK98_19140 [msmF], FJK98_13560 [msmF]) + FJK98_13220 [msmE] group (FJK98_13220 [msmE], FJK98_14825 [msmE], FJK98_19145 [msmE], FJK98_13565 [msmE]) (relation type not given).
  Mannitol/D-Sorbitol is linked to ugpC group (relation type not given).
  Urea is linked to the complex of urtE + urtD + urtC + urtB + urtA/FJK98_18740 [urtA] (relation type not given).
  Sucrose/Maltose/alpha,alpha-Trehalose is linked to the complex of FJK98_26590 [aglE] + ugpC group + FJK98_26600 [aglG] + FJK98_26595 [aglF] (relation type not given).
  Aldotetraouronic acid is linked to the complex of FJK98_15200 [lplC]/FJK98_19365 [lplC] + FJK98_15195 [lplB]/FJK98_19360 [lplB] + FJK98_15205 [lplA]/FJK98_19355 [lplA] (relation type not given).
  Oligopeptide is linked to the complex of FJK98_28230 [oppF]/FJK98_28305 [oppF] + FJK98_28225 [oppD]/FJK98_28310 [oppD] + FJK98_28220 [oppC]/FJK98_28315 [oppC] + FJK98_28215 [oppB]/FJK98_28320 [oppB] + FJK98_28210 [oppA]/FJK98_28325 [oppA] (relation type not given).
  alpha,alpha-Trehalose/Maltose is linked to the complex of FJK98_22490 [thuG] + FJK98_22495 [thuF] + FJK98_22500 [thuE] (relation type not given).
  N-Acetyl-D-glucosamine is linked to the complex of FJK98_22580 [ngcG] + FJK98_22585 [ngcF] + ngcE (relation type not given).
  Cellobiose is linked to the complex of ugpC group + FJK98_29605 [cebG]/FJK98_06830 [cebG]/FJK98_08685 [cebG] + FJK98_29600 [cebF]/FJK98_06825 [cebF]/FJK98_08680 [cebF] + FJK98_29595 [cebE]/FJK98_06820 [cebE]/FJK98_08675 [cebE] (relation type not given).
  alpha-1,5-L-Arabinobiose/alpha-1,5-L-Arabinotriose/alpha-1,5-L-Arabinotetraose is linked to ugpC group (relation type not given).
  Chitobiose is linked to the complex of FJK98_25705 [dasC] + FJK98_25710 [dasB] + FJK98_25715 [dasA] + ugpC group (relation type not given).
  Coelichelin/Fe-enterobactin is linked to the complex of FJK98_15830 [desE] group (FJK98_15830 [desE], FJK98_13090 [fagD], FJK98_21075 [fagD], FJK98_01355 [fagD]) + FJK98_01350 [fepD] group (FJK98_01350 [fepD], FJK98_13085 [fepD], FJK98_15825 [fepD], FJK98_21070 [fepD]) + FJK98_01340 [fepC] group (FJK98_01340 [fepC], FJK98_13075 [fepC], FJK98_15815 [fepC], FJK98_21060 [fepC]) + FJK98_01345 [fepG] group (FJK98_01345 [fepG], FJK98_13080 [fepG], FJK98_15820 [fepG], FJK98_21065 [fepG]) (relation type not given).
  D-Glucose/D-Mannose is linked to ugpC group (relation type not given).
  Adenosine/Inosine/Uridine is linked to the complex of FJK98_14295 [bmpA]/FJK98_04190 [bmpA] + FJK98_14310 [nupC]/FJK98_04205 [nupC] + FJK98_14300 [nupA]/FJK98_04195 [nupA] + FJK98_14305 [nupB]/FJK98_04200 [nupB] (relation type not given).
  Zinc cation is linked to the complex of FJK98_25535 [znuC] + FJK98_25540 [znuB] + FJK98_25530 [znuA] (relation type not given).
  D-Xylose is linked to the complex of FJK98_28460 [xylG] + FJK98_28465 [xylH] + FJK98_28455 [xylF] (relation type not given).
  AI-2/D-Ribose/D-Xylose is linked to the complex of FJK98_13480 [rbsA]/FJK98_25425 [rbsA] + FJK98_13485 [rbsC]/FJK98_13490 [rbsC]/FJK98_25420 [rbsC] + FJK98_13435 [rbsB]/FJK98_13495 [rbsB]/FJK98_25415 [rbsB] (relation type not given).
  D-Galactofuranose is linked to the complex of FJK98_15250 [ytfQ] + FJK98_15255 [ytfR] + yjfF/FJK98_15260 [ytfT] (relation type not given).
  Cobalt ion is linked to the complex of cbiQ + FJK98_05995 [cbiM] + FJK98_06010 [cbiO] + FJK98_06000 [cbiN] (relation type not given).
  Nickel is linked to the complex of cbiQ + FJK98_05995 [cbiM] + FJK98_06010 [cbiO] (relation type not given).
  Biotin is linked to FJK98_25590 [ecfT] (relation type not given).

[Genes]
  FJK98_14500: glycine/betaine ABC transporter substrate-binding protein [K15551]
  FJK98_14495: ABC transporter permease [K15552]
  FJK98_14505: ABC transporter ATP-binding protein [K10831; EC 7.6.2.7]
  FJK98_15895: aliphatic sulfonate ABC transporter substrate-binding protein [K15553]
  FJK98_27800: ABC transporter substrate-binding protein [K15553]
  FJK98_15890: ABC transporter permease [K15554]
  FJK98_27810: ABC transporter permease [K15554]
  FJK98_15885: ABC transporter ATP-binding protein [K15555; EC 7.6.2.14]
  FJK98_27805: ABC transporter ATP-binding protein [K15555; EC 7.6.2.14]
  modA (FJK98_17025): molybdate ABC transporter substrate-binding protein [K02020]
  modB (FJK98_17020): molybdate ABC transporter permease subunit [K02018]
  FJK98_17015: ABC transporter ATP-binding protein [K02017; EC 7.3.2.5]
  FJK98_24995: extracellular solute-binding protein [K02012]
  FJK98_24985: iron ABC transporter permease [K02011]
  FJK98_24990: ABC transporter ATP-binding protein [K02010; EC 7.2.2.7]
  FJK98_05110: spermidine/putrescine ABC transporter substrate-binding protein [K11069]
  FJK98_05125: ABC transporter permease [K11070]
  FJK98_05120: ABC transporter permease [K11071]
  FJK98_05115: ABC transporter ATP-binding protein [K11072; EC 7.6.2.11]
  FJK98_30465: glycine/betaine ABC transporter substrate-binding protein [K05845]
  FJK98_30470: ABC transporter permease subunit [K05846]
  FJK98_30475: ABC transporter permease [K05846]
  FJK98_30480: ATP-binding cassette domain-containing protein [K05847; EC 7.6.2.9]
  FJK98_21335: ABC transporter ATP-binding protein [K10112; EC 7.5.2.-]
  ugpC (FJK98_22485): sn-glycerol-3-phosphate ABC transporter ATP-binding protein UgpC [K10112; EC 7.5.2.-]
  ugpC (FJK98_30160): sn-glycerol-3-phosphate ABC transporter ATP-binding protein UgpC [K10112; EC 7.5.2.-]
  FJK98_02910: ABC transporter ATP-binding protein [K10112; EC 7.5.2.-]
  FJK98_21330: ATP-binding cassette domain-containing protein [K10112; EC 7.5.2.-]
  FJK98_04165: maltose ABC transporter substrate-binding protein [K15770]
  FJK98_04170: ABC transporter permease subunit [K15771]
  FJK98_04175: sugar ABC transporter permease [K15772]
  FJK98_13220: extracellular solute-binding protein [K10117]
  FJK98_14825: extracellular solute-binding protein [K10117]
  FJK98_19145: extracellular solute-binding protein [K10117]
  FJK98_13565: extracellular solute-binding protein [K10117]
  FJK98_13215: sugar ABC transporter permease [K10118]
  FJK98_14830: sugar ABC transporter permease [K10118]
  FJK98_19140: sugar ABC transporter permease [K10118]
  FJK98_13560: sugar ABC transporter permease [K10118]
  FJK98_13210: carbohydrate ABC transporter permease [K10119]
  FJK98_14835: carbohydrate ABC transporter permease [K10119]
  FJK98_19135: carbohydrate ABC transporter permease [K10119]
  FJK98_13555: carbohydrate ABC transporter permease [K10119]
  FJK98_26590: carbohydrate ABC transporter substrate-binding protein [K10232]
  FJK98_26595: sugar ABC transporter permease [K10233]
  FJK98_26600: carbohydrate ABC transporter permease [K10234]
  FJK98_15205: extracellular solute-binding protein [K17318]
  FJK98_19355: extracellular solute-binding protein [K17318]
  FJK98_15195: sugar ABC transporter permease [K17319]
  FJK98_19360: sugar ABC transporter permease [K17319]
  FJK98_15200: carbohydrate ABC transporter permease [K17320]
  FJK98_19365: carbohydrate ABC transporter permease [K17320]
  FJK98_22500: ABC transporter substrate-binding protein [K10236]
  FJK98_22495: sugar ABC transporter permease [K10237]
  FJK98_22490: carbohydrate ABC transporter permease [K10238]
  ngcE (FJK98_22590): carbohydrate ABC transporter, N-acetylglucosamine/diacetylchitobiose-binding protein [K10200]
  FJK98_22585: sugar ABC transporter permease [K10201]
  FJK98_22580: carbohydrate ABC transporter permease [K10202]
  FJK98_29595: carbohydrate ABC transporter substrate-binding protein [K10240]
  FJK98_06820: extracellular solute-binding protein [K10240]
  FJK98_08675: extracellular solute-binding protein [K10240]
  FJK98_29600: sugar ABC transporter permease [K10241]
  FJK98_06825: sugar ABC transporter permease [K10241]
  FJK98_08680: sugar ABC transporter permease [K10241]
  FJK98_29605: carbohydrate ABC transporter permease [K10242]
  FJK98_06830: carbohydrate ABC transporter permease [K10242]
  FJK98_08685: carbohydrate ABC transporter permease [K10242]
  FJK98_25715: extracellular solute-binding protein [K17329]
  FJK98_25710: sugar ABC transporter permease [K17330]
  FJK98_25705: carbohydrate ABC transporter permease [K17331]
  FJK98_14850: sugar ABC transporter substrate-binding protein [K10546]
  FJK98_14860: sugar ABC transporter permease [K10547]
  FJK98_14855: ATP-binding cassette domain-containing protein [K10548; EC 7.5.2.-]
  FJK98_14295: BMP family ABC transporter substrate-binding protein [K07335]
  FJK98_04190: BMP family ABC transporter substrate-binding protein [K07335]
  FJK98_14305: ABC transporter permease [K23535]
  FJK98_04200: ABC transporter permease [K23535]
  FJK98_14310: ABC transporter permease [K23536]
  FJK98_04205: ABC transporter permease [K23536]
  FJK98_14300: ABC transporter ATP-binding protein [K23537]
  FJK98_04195: ABC transporter ATP-binding protein [K23537]
  FJK98_13435: sugar ABC transporter substrate-binding protein [K10439]
  FJK98_13495: ABC transporter substrate-binding protein [K10439]
  FJK98_25415: substrate-binding domain-containing protein [K10439]
  FJK98_13485: ABC transporter permease [K10440]
  FJK98_13490: ABC transporter permease [K10440]
  FJK98_25420: ABC transporter permease [K10440]
  FJK98_13480: sugar ABC transporter ATP-binding protein [K10441; EC 7.5.2.7]
  FJK98_25425: sugar ABC transporter ATP-binding protein [K10441; EC 7.5.2.7]
  FJK98_15250: ABC transporter substrate-binding protein [K23508]
  FJK98_15260: ABC transporter permease [K23509]
  yjfF (FJK98_15265): sugar ABC transporter permease YjfF [K23509]
  FJK98_15255: sugar ABC transporter ATP-binding protein [K10820; EC 7.5.2.9]
  FJK98_28455: sugar ABC transporter substrate-binding protein [K10543]
  FJK98_28465: ABC transporter permease [K10544]
  FJK98_28460: sugar ABC transporter ATP-binding protein [K10545; EC 7.5.2.10]
  pstS (FJK98_29780): phosphate ABC transporter substrate-binding protein PstS [K02040]
  pstC (FJK98_29785): phosphate ABC transporter permease subunit PstC [K02037]
  pstA (FJK98_29790): phosphate ABC transporter permease PstA [K02038]
  FJK98_29795: phosphate ABC transporter ATP-binding protein [K02036; EC 7.3.2.1]
  FJK98_01280: amino acid ABC transporter substrate-binding protein [K09969]
  FJK98_30720: transporter substrate-binding domain-containing protein [K10005]
  FJK98_08135: glutamate ABC transporter substrate-binding protein [K10005]
  FJK98_08130: amino acid ABC transporter permease [K10006]
  FJK98_08125: amino acid ABC transporter permease [K10007]
  FJK98_08140: amino acid ABC transporter ATP-binding protein [K10008; EC 7.4.2.1]
  FJK98_14035: ABC transporter substrate-binding protein [K01999]
  FJK98_14085: hypothetical protein [K01999]
  FJK98_23340: branched-chain amino acid ABC transporter substrate-binding protein [K01999]
  FJK98_32620: ABC transporter substrate-binding protein [K01999]
  FJK98_28635: ABC transporter substrate-binding protein [K01999]
  FJK98_01055: amino acid ABC transporter substrate-binding protein [K01999]
  FJK98_14080: branched-chain amino acid ABC transporter permease [K01997]
  FJK98_23335: branched-chain amino acid ABC transporter permease [K01997]
  FJK98_14075: branched-chain amino acid ABC transporter permease [K01998]
  FJK98_23330: branched-chain amino acid ABC transporter permease [K01998]
  FJK98_23325: ABC transporter ATP-binding protein [K01995]
  FJK98_14065: ABC transporter ATP-binding protein [K01996]
  FJK98_23320: ABC transporter ATP-binding protein [K01996]
  urtA (FJK98_18730): urea ABC transporter substrate-binding protein [K11959]
  FJK98_18740: hypothetical protein [K11959]
  urtB (FJK98_18725): urea ABC transporter permease subunit UrtB [K11960]
  urtC (FJK98_18720): urea ABC transporter permease subunit UrtC [K11961]
  urtD (FJK98_18715): urea ABC transporter ATP-binding protein UrtD [K11962]
  urtE (FJK98_18710): urea ABC transporter ATP-binding subunit UrtE [K11963]
  FJK98_28210: ABC transporter substrate-binding protein [K15580]
  FJK98_28325: ABC transporter substrate-binding protein [K15580]
  FJK98_28215: ABC transporter permease [K15581]
  FJK98_28320: ABC transporter permease [K15581]
  FJK98_28220: ABC transporter permease [K15582]
  FJK98_28315: ABC transporter permease [K15582]
  FJK98_28225: ABC transporter ATP-binding protein [K15583]
  FJK98_28310: ABC transporter ATP-binding protein [K15583]
  FJK98_28230: dipeptide ABC transporter ATP-binding protein [K10823]
  FJK98_28305: dipeptide ABC transporter ATP-binding protein [K10823]
  FJK98_15830: ABC transporter substrate-binding protein [K25287]
  FJK98_13090: iron-siderophore ABC transporter substrate-binding protein [K25286]
  FJK98_21075: iron-siderophore ABC transporter substrate-binding protein [K25286]
  FJK98_01355: iron-siderophore ABC transporter substrate-binding protein [K25286]
  FJK98_01350: iron chelate uptake ABC transporter family permease subunit [K23186]
  FJK98_13085: iron chelate uptake ABC transporter family permease subunit [K23186]
  FJK98_15825: iron chelate uptake ABC transporter family permease subunit [K23186]
  FJK98_21070: iron ABC transporter permease [K23186]
  FJK98_01345: iron chelate uptake ABC transporter family permease subunit [K23187]
  FJK98_13080: iron chelate uptake ABC transporter family permease subunit [K23187]
  FJK98_15820: iron chelate uptake ABC transporter family permease subunit [K23187]
  FJK98_21065: iron chelate uptake ABC transporter family permease subunit [K23187]
  FJK98_01340: ABC transporter ATP-binding protein [K23188; EC 7.2.2.17, 7.2.2.-]
  FJK98_13075: ABC transporter ATP-binding protein [K23188; EC 7.2.2.17, 7.2.2.-]
  FJK98_15815: ABC transporter ATP-binding protein [K23188; EC 7.2.2.17, 7.2.2.-]
  FJK98_21060: ABC transporter ATP-binding protein [K23188; EC 7.2.2.17, 7.2.2.-]
  FJK98_25530: zinc ABC transporter substrate-binding protein [K09815]
  FJK98_25540: metal ABC transporter permease [K09816]
  FJK98_25535: metal ABC transporter ATP-binding protein [K09817; EC 7.2.2.20]
  FJK98_06000: cobalamin biosynthesis protein CbiM [K02009]
  FJK98_05995: cobalamin biosynthesis protein CbiM [K02007]
  cbiQ (FJK98_06005): cobalt ECF transporter T component CbiQ [K02008]
  FJK98_06010: ABC transporter ATP-binding protein [K02006]
  FJK98_25590: energy-coupling factor transporter transmembrane protein EcfT [K16785]
  FJK98_09775: ABC transporter permease [K09692]
  FJK98_09770: ABC transporter ATP-binding protein [K09693; EC 7.5.2.4]
  FJK98_18115: ABC transporter permease [K18233]
  FJK98_06665: ABC transporter permease [K18233]
  FJK98_06660: ATP-binding cassette domain-containing protein [K18232]
  FJK98_18110: ATP-binding cassette domain-containing protein [K18232]
  FJK98_05345: ABC transporter permease [K09811]
  ftsE (FJK98_05340): cell division ATP-binding protein FtsE [K09812]
  FJK98_04415: ABC transporter ATP-binding protein [K18887]
  FJK98_04410: ABC transporter ATP-binding protein [K18888]
  cydC (FJK98_04280): thiol reductant ABC exporter subunit CydC [K16012]
  cydD (FJK98_04285): thiol reductant ABC exporter subunit CydD [K16013]
